Pathway: Lysine degradation - Mameliella alba
KEGG pathway malu00310
Organism: Mameliella alba (Prokaryotes > Bacteria > Alphaproteobacteria > Mameliella)
The steps and any description are KEGG's general ones. This genome's genes are matched to them by orthology.
Class: Metabolism > Amino acid metabolism

Reactions
5-Oxopentanoate <=> Glutarate. 5-Oxopentanoate + NAD+ + H2O <=> Glutarate + NADH + H+ (R02401, EC 1.2.1.20). Catalysed by succinate-semialdehyde dehydrogenase / glutarate-semialdehyde dehydrogenase: KU6B_25260, gabD4 (KU6B_52810), KU6B_60020.
Glutaryl-CoA => Crotonoyl-CoA. Glutaryl-CoA + Electron-transferring flavoprotein <=> Crotonoyl-CoA + Reduced electron-transferring flavoprotein + CO2 (R02488, EC 1.3.8.6). Catalysed by glutaryl-CoA dehydrogenase: KU6B_27340.
Crotonoyl-CoA => (S)-3-Hydroxybutanoyl-CoA. (S)-3-Hydroxybutanoyl-CoA <=> Crotonoyl-CoA + H2O (R03026, EC 4.2.1.17). Catalysed by 3-hydroxyacyl-CoA dehydrogenase / enoyl-CoA hydratase / 3-hydroxybutyryl-CoA epimerase: KU6B_12670.
(S)-3-Hydroxybutanoyl-CoA <=> Acetoacetyl-CoA. (S)-3-Hydroxybutanoyl-CoA + NAD+ <=> Acetoacetyl-CoA + NADH + H+ (R01975, EC 1.1.1.35). Catalysed by 3-hydroxyacyl-CoA dehydrogenase / enoyl-CoA hydratase / 3-hydroxybutyryl-CoA epimerase: KU6B_12670.
Acetoacetyl-CoA => Acetyl-CoA. 2 Acetyl-CoA <=> CoA + Acetoacetyl-CoA (R00238, EC 2.3.1.9). Catalysed by acetyl-CoA C-acetyltransferase: KU6B_01000, KU6B_12730, KU6B_38000, KU6B_42780, KU6B_42790, KU6B_45610, KU6B_49090.
L-Pipecolate => (S)-2,3,4,5-Tetrahydropyridine-2-carboxylate. (S)-2,3,4,5-Tetrahydropyridine-2-carboxylate <=> L-Pipecolate (R08414). Catalysed by L-pipecolate oxidase: ordL (KU6B_55740).
L-2-Aminoadipate 6-semialdehyde <=> L-2-Aminoadipate (R13037). Catalysed by L-aminoadipate-semialdehyde dehydrogenase: KU6B_55720.
2-Oxoadipate => (R)-2-Hydroxyglutarate. 2-Oxoadipate + Oxygen <=> (R)-2-Hydroxyglutarate + CO2 (R13011, EC 1.13.11.93). Catalysed by 2-oxoadipate dioxygenase/decarboxylase: KU6B_55750.
[Dihydrolipoyllysine-residue succinyltransferase] S-glutaryldihydrolipoyllysine => Glutaryl-CoA. Glutaryl-CoA + Enzyme N6-(dihydrolipoyl)lysine <=> CoA + [Dihydrolipoyllysine-residue succinyltransferase] S-glutaryldihydrolipoyllysine (R02571, EC 2.3.1.61). Catalysed by 2-oxoglutarate dehydrogenase E2 component (dihydrolipoamide succinyltransferase): sucB (KU6B_41960).
Enzyme N6-(dihydrolipoyl)lysine => Enzyme N6-(lipoyl)lysine. Enzyme N6-(dihydrolipoyl)lysine + NAD+ <=> Enzyme N6-(lipoyl)lysine + NADH + H+ (R07618, EC 1.8.1.4). Catalysed by dihydrolipoyl dehydrogenase: lpdA (KU6B_02420), KU6B_20750, KU6B_42000.
(S)-5-Amino-3-oxohexanoic acid => Acetoacetate + L-3-Aminobutyryl-CoA. (S)-5-Amino-3-oxohexanoic acid + Acetyl-CoA <=> L-3-Aminobutyryl-CoA + Acetoacetate (R10564, EC 2.3.1.247). Catalysed by 3-keto-5-aminohexanoate cleavage enzyme: KU6B_02930.
L-Lysine => N6-(L-1,3-Dicarboxypropyl)-L-lysine. N6-(L-1,3-Dicarboxypropyl)-L-lysine + NAD+ + H2O <=> L-Lysine + 2-Oxoglutarate + NADH + H+ (R00715, EC 1.5.1.7). Catalysed by saccharopine dehydrogenase (NAD+, L-lysine forming): KU6B_07830, KU6B_07840.
D-Lysine <=> 6-Amino-2-oxohexanoate. D-Lysine + 2-Oxo acid <=> 6-Amino-2-oxohexanoate + D-Amino acid (R02851, EC 2.6.1.21). Catalysed by D-alanine transaminase: KU6B_09010.
4-Trimethylammoniobutanal => 4-Trimethylammoniobutanoate. 4-Trimethylammoniobutanal + NAD+ + H2O <=> 4-Trimethylammoniobutanoate + NADH + H+ (R03283, EC 1.2.1.3). Catalysed by aldehyde dehydrogenase (NAD+): KU6B_07590, KU6B_07600, KU6B_42700.
